One subsystem of EMBL GEMs Treponema porcinum ATCC BAA 908, a genome-scale metabolic model of Treponema porcinum ATCC BAA 908: 20 reactions and 20 genes.
The model file names no subsystems; reactions are grouped by the subsystem or pathway that their identifiers have in BiGG, VMH, KEGG or MetaCyc, so a group may be only a fragment of its pathway.

reaction | equation | compartment | EC | gene rule | PMID
Adenylosuccinate synthase | L-Aspartate + GTP + IMP => N6-(1,2-Dicarboxyethyl)-AMP + GDP + 2 H+ + Phosphate | cytosol | 6.3.4.4 | purA | -
Adenylsuccinate lyase | N6-(1,2-Dicarboxyethyl)-AMP <=> AMP + Fumarate | cytosol | 4.3.2.2 | B5D55_RS03300 | -
Adenylosuccinate lyase | (S)-2-[5-Amino-1-(5-phospho-D-ribosyl)imidazole-4-carboxamido]succinate <=> 5-Amino-1-(5-Phospho-D-ribosyl)imidazole-4-carboxamide + Fumarate | cytosol | 4.3.2.2 | B5D55_RS03300 | -
Phosphoribosylaminoimidazolecarboxamide formyltransferase | 10-Formyltetrahydrofolate + 5-Amino-1-(5-Phospho-D-ribosyl)imidazole-4-carboxamide <=> 5-Formamido-1-(5-phospho-D-ribosyl)imidazole-4-carboxamide + 5,6,7,8-Tetrahydrofolate | cytosol | 2.1.2.3 | B5D55_RS03055 or WP_078933367.1 | -
IMP cyclohydrolase | H2O + IMP <=> 5-Formamido-1-(5-phospho-D-ribosyl)imidazole-4-carboxamide | cytosol | 3.5.4.10 | B5D55_RS03055 or WP_078933367.1 | -
Phosphoribosylglycinamide formyltransferase | 10-Formyltetrahydrofolate + N1-(5-Phospho-D-ribosyl)glycinamide <=> N2-Formyl-N1-(5-phospho-D-ribosyl)glycinamide + H+ + 5,6,7,8-Tetrahydrofolate | cytosol | 2.1.2.2 | purN | -
Phosphoribosylformylglycinamidine synthase | ATP + N2-Formyl-N1-(5-phospho-D-ribosyl)glycinamide + L-Glutamine + H2O => ADP + 2-(Formamido)-N1-(5-phospho-D-ribosyl)acetamidine + L-Glutamate + H+ + Phosphate | cytosol | 6.3.5.3 | B5D55_RS02995 | -
Phosphoribosylaminoimidazole synthase | ATP + 2-(Formamido)-N1-(5-phospho-D-ribosyl)acetamidine => ADP + 5-amino-1-(5-phospho-D-ribosyl)imidazole + 2 H+ + Phosphate | cytosol | 6.3.3.1 | purM | -
Aspartate carbamoyltransferase | L-Aspartate + Carbamoyl phosphate => N-Carbamoyl-L-aspartate + H+ + Phosphate | cytosol | 2.1.3.2 | B5D55_RS10695 and pyrB | -
Dihydroorotase | (S)-Dihydroorotate + H2O <=> N-Carbamoyl-L-aspartate + H+ | cytosol | 3.5.2.3 | B5D55_RS10700 | -
CTP synthase (glutamine) | ATP + L-Glutamine + H2O + UTP => ADP + CTP + L-Glutamate + 2 H+ + Phosphate | cytosol | 6.3.4.2 | B5D55_RS01200 | -
Dihydoorotic acid dehydrogenase  irreversible | (S)-Dihydroorotate + O2 => Hydrogen peroxide + Orotate | cytosol | 1.3.99.11 | - | -
Orotate phosphoribosyltransferase | Orotidine 5'-phosphate + Diphosphate <=> Orotate + 5-Phospho-alpha-D-ribose 1-diphosphate | cytosol | 2.4.2.10 | pyrE | -
Glutamine phosphoribosyldiphosphate amidotransferase | L-Glutamine + H2O + 5-Phospho-alpha-D-ribose 1-diphosphate => L-Glutamate + Diphosphate + 5-Phospho-beta-D-ribosylamine | cytosol | 2.4.2.14 | purF or B5D55_RS10340 | -
Phosphoribosylglycinamide synthase | ATP + Glycine + 5-Phospho-beta-D-ribosylamine <=> ADP + N1-(5-Phospho-D-ribosyl)glycinamide + H+ + Phosphate | cytosol | 6.3.4.13 | purD | -
IMP dehydrogenase | H2O + IMP + NAD+ => H+ + NADH + Xanthosine 5'-phosphate | cytosol | 1.1.1.205 | B5D55_RS01975 or B5D55_RS07215 | -
GMP synthase | ATP + Ammonium + Xanthosine 5'-phosphate => AMP + GMP + 2 H+ + Diphosphate | cytosol | 6.3.5.2 | guaA | -
GMP synthase | ATP + L-Glutamine + H2O + Xanthosine 5'-phosphate => AMP + L-Glutamate + GMP + 2 H+ + Diphosphate | cytosol | 6.3.5.2 | guaA | -
Orotidine-5'-phosphate decarboxylase | H+ + Orotidine 5'-phosphate => CO2 + UMP | cytosol | 4.1.1.23 | WP_078932272.1 | -
Phosphoribosylaminoimidazolesuccinocarboxamide synthase | 5-amino-1-(5-phospho-D-ribosyl)imidazole-4-carboxylate + L-Aspartate + ATP => (S)-2-[5-Amino-1-(5-phospho-D-ribosyl)imidazole-4-carboxamido]succinate + ADP + H+ + Phosphate | cytosol | 6.3.2.6 | B5D55_RS04355 | -

Subsystem: Purine and Pyrimidine Biosynthesis